Organism: Ramlibacter henchirensis. Proteins placed by automatic annotation (unreviewed entries).

Other members. Genes: EZ313_13220 (A0A4Z0BTQ8)

Pathway: nitrate reduction (assimilation) (nitrogen metabolism) in Ramlibacter henchirensis.
